Nutrient uptake > nitrogen assimilation > systemic nitrogen signalling > signalling polypeptide (CEP)
Zea mays, MapMan bin assignment (PLAZA 5.0)

Identifier: 25.1.1.1
Parent bin: Nutrient uptake > nitrogen assimilation > systemic nitrogen signalling

Genes assigned to this bin (3):
- LOC100278083 (uncharacterized LOC100278083)
- Zm00001eb199420
- Zm00001eb392630
